Pathway: Vancomycin resistance - Corynebacterium casei
KEGG pathway ccg01502
Organism: Corynebacterium casei (Prokaryotes > Bacteria > Actinomycetota > Corynebacterium)
Derived from the reference map by orthology, which does not show that the pathway is active here.
Class: Human Diseases > Drug resistance: antimicrobial

Genes:
CCASEI_08035: D-alanyl-alanine synthetase A [K01921; EC 6.3.2.4]
alr (CCASEI_03075): alanine racemase [K01775; EC 5.1.1.1]
CCASEI_05490: UDP-N-acetylmuramoylalanyl-D-glutamyl-2,6-diaminopimelate--D-alanyl-D-alanine ligase [K01929; EC 6.3.2.10]
mraY (CCASEI_05495): phospho-N-acetylmuramoyl-pentapeptide-transferase [K01000; EC 2.7.8.13]
murG (CCASEI_05510): undecaprenyldiphospho-muramoylpentapeptide beta-N-acetylglucosaminyltransferase [K02563; EC 2.4.1.227]
